Pathway: One carbon pool by folate - Erwinia amylovora ATCC 49946
KEGG pathway eay00670
Organism: Erwinia amylovora ATCC 49946 (Prokaryotes > Bacteria > Enterobacteria > Erwinia)
Projected from a reference pathway through KEGG orthologs, so not all of it need apply to this organism.
Class: Metabolism > Metabolism of cofactors and vitamins

Betaine biosynthesis, choline => betaine (module M00555, complete in this genome):
(1) Choline => Betaine aldehyde. Choline + Acceptor <=> Betaine aldehyde + Reduced acceptor (R01025, EC 1.1.99.1). Catalysed by choline dehydrogenase: betA (EAM_1687).
(2) Betaine aldehyde => Betaine. Betaine aldehyde + NAD+ + H2O <=> Betaine + NADH + 2 H+ (R02565, EC 1.2.1.8). Catalysed by betaine-aldehyde dehydrogenase: betB (EAM_1686). Alternatively: Betaine aldehyde + NADP+ + H2O <=> Betaine + NADPH + 2 H+ (R02566, EC 1.2.1.8). Catalysed by betaine-aldehyde dehydrogenase: betB.

C1-unit interconversion, prokaryotes (module M00140, partly present):
(1) Tetrahydrofolate <=> 5,10-Methylenetetrahydrofolate. 5,10-Methylenetetrahydrofolate + Glycine + H2O <=> Tetrahydrofolate + L-Serine (R00945, EC 2.1.2.1). Catalysed by glycine hydroxymethyltransferase: glyA (EAM_2497).
(2) 5,10-Methylenetetrahydrofolate <=> 5,10-Methenyltetrahydrofolate. 5,10-Methylenetetrahydrofolate + NADP+ <=> 5,10-Methenyltetrahydrofolate + NADPH (R01220, EC 1.5.1.5). Catalysed by methylenetetrahydrofolate dehydrogenase (NADP+) / methenyltetrahydrofolate cyclohydrolase: folD (EAM_1066).
(3) 5,10-Methenyltetrahydrofolate <=> 10-Formyltetrahydrofolate. 5,10-Methenyltetrahydrofolate + H2O <=> 10-Formyltetrahydrofolate + H+ (R01655, EC 3.5.4.9). Catalysed by methylenetetrahydrofolate dehydrogenase (NADP+) / methenyltetrahydrofolate cyclohydrolase: folD.
(4) 10-Formyltetrahydrofolate <=> Tetrahydrofolate. Reaction R00943. No gene is listed for this step.

Further reactions:
  L-Methionine => S-Adenosyl-L-methionine. Orthophosphate + Diphosphate + S-Adenosyl-L-methionine <=> ATP + L-Methionine + H2O (R00177, EC 2.5.1.6). Catalysed by S-adenosylmethionine synthetase: metK (EAM_2826).
  Tetrahydrofolate <=> 5,10-Methylenetetrahydrofolate. [Protein]-S8-aminomethyldihydrolipoyllysine + Tetrahydrofolate <=> Dihydrolipoylprotein + 5,10-Methylenetetrahydrofolate + Ammonia (R04125, EC 2.1.2.10). Catalysed by glycine cleavage system T protein (aminomethyltransferase): gcvT (EAM_2791).
  5,10-Methylenetetrahydrofolate <=> Dihydrofolate. dUMP + 5,10-Methylenetetrahydrofolate <=> Dihydrofolate + dTMP (R02101, EC 2.1.1.45). Catalysed by thymidylate synthase: thyA (EAM_2737).
  Dihydrofolate <=> Tetrahydrofolate. Tetrahydrofolate + NAD+ <=> Dihydrofolate + NADH + H+ (R00936, EC 1.5.1.3). Catalysed by dihydrofolate reductase: folA (EAM_0663).
  Dihydrofolate <=> Tetrahydrofolate. Tetrahydrofolate + NADP+ <=> Dihydrofolate + NADPH + H+ (R00939, EC 1.5.1.3). Catalysed by dihydrofolate reductase: folA.
  5,10-Methylenetetrahydrofolate => 5-Methyltetrahydrofolate. 5-Methyltetrahydrofolate + NAD+ <=> 5,10-Methylenetetrahydrofolate + NADH + H+ (R07168, EC 1.5.1.54). Catalysed by methylenetetrahydrofolate reductase (NADH): metF (EAM_0135).
  5,10-Methenyltetrahydrofolate => Folinic acid. Folinic acid <=> 5,10-Methenyltetrahydrofolate + H2O (R02300, EC 2.1.2.10). Catalysed by glycine cleavage system T protein (aminomethyltransferase): gcvT.
  Folinic acid => 5,10-Methenyltetrahydrofolate. ATP + Folinic acid + H+ <=> ADP + Orthophosphate + 5,10-Methenyltetrahydrofolate (R02301, EC 6.3.3.2). Catalysed by 5-formyltetrahydrofolate cyclo-ligase: EAM_2797.
  5,10-Methenyltetrahydrofolate => Tetrahydrofolate. 5'-Phosphoribosylglycinamide + 5,10-Methenyltetrahydrofolate + H2O <=> 5'-Phosphoribosyl-N-formylglycinamide + Tetrahydrofolate (R04326, EC 2.1.2.2). Catalysed by phosphoribosylglycinamide formyltransferase 1: purN (EAM_2442).
  10-Formyltetrahydrofolate => Tetrahydrofolate. 10-Formyltetrahydrofolate + H2O <=> Formate + Tetrahydrofolate (R00944, EC 3.5.1.10). Catalysed by formyltetrahydrofolate deformylase: purU (EAM_1921).
  10-Formyltetrahydrofolate <=> Tetrahydrofolate. 10-Formyltetrahydrofolate + 5'-Phosphoribosylglycinamide <=> Tetrahydrofolate + 5'-Phosphoribosyl-N-formylglycinamide (R04325, EC 2.1.2.2). Catalysed by phosphoribosylglycinamide formyltransferase 1: purN.
  10-Formyltetrahydrofolate <=> Tetrahydrofolate. 10-Formyltetrahydrofolate + 1-(5'-Phosphoribosyl)-5-amino-4-imidazolecarboxamide <=> Tetrahydrofolate + 1-(5'-Phosphoribosyl)-5-formamido-4-imidazolecarboxamide (R04560, EC 2.1.2.3). Catalysed by phosphoribosylaminoimidazolecarboxamide formyltransferase / IMP cyclohydrolase: purH (EAM_0249).
  Folate => Tetrahydrofolate. Tetrahydrofolate + 2 NAD+ <=> Folate + 2 NADH + 2 H+ (R00937, EC 1.5.1.3). Catalysed by dihydrofolate reductase: folA.
  Folate => Tetrahydrofolate. Tetrahydrofolate + 2 NADP+ <=> Folate + 2 NADPH + 2 H+ (R00940, EC 1.5.1.3). Catalysed by dihydrofolate reductase: folA.
  Folate <=> Dihydrofolate. Dihydrofolate + NAD+ <=> Folate + NADH + H+ (R02235, EC 1.5.1.3). Catalysed by dihydrofolate reductase: folA.
  Folate <=> Dihydrofolate. Dihydrofolate + NADP+ <=> Folate + NADPH + H+ (R02236, EC 1.5.1.3). Catalysed by dihydrofolate reductase: folA.

Other genes on the map:
  gcvP (EAM_2789): glycine dehydrogenase [decarboxylating] (glycine cleavage system P-protein) [K00281; EC 1.4.4.2]
  lpdA (EAM_0749): dihydrolipoyl dehydrogenase (E3 component of pyruvate and 2-oxoglutarate dehydrogenases complexes) [K00382; EC 1.8.1.4]
  gcvH (EAM_2790): glycine cleavage system H protein [K02437]

Compounds on the reference map, across all species:
Tetrahydrofolate; 5,10-Methylenetetrahydrofolate; 10-Formyltetrahydrofolate; Dihydrofolate; 5-Methyltetrahydrofolate; 5,10-Methenyltetrahydrofolate; Folate; 5-Formiminotetrahydrofolate; Folinic acid

Modules complete in this genome:
  Tetrahydrofolate biosynthesis, GTP => THF (M00126)
  Betaine biosynthesis, choline => betaine (M00555)
  Glycine cleavage system (M00621)

Related pathways:
  Folate biosynthesis
